Target: A6KSF8
Organism: Rattus norvegicus (translated from human by orthology)
Identifier: A6KSF8

Regulation collected from pathway and interaction resources:
- Erbb2 activates A6KSF8 [BioGRID, Cellinker, HINT, HPRD, IntAct, Lit-BM-17, NetworKIN, PhosphoPoint, REACH, RLIMS-P, SIGNOR, SPIKE, SignaLink3, Sparser, Wang; PMID 15504738, 30898150, 10572067, 16843263, 17148612, 17426253, 19411071, 20227043, 21075308, 21203579, 21278786, 22733765, 23866081, 25315821, 25326665, 31862538, 34759323, 7592681, 8665853, 8816440, 10799311, 11173924, 7538656, 22806884, 23436906, 23680147, 23688700, 24557338, 25241761, 17570479, 19060928, 9130710, 17003495, 27531070, 29066975, 31752936, 12648465, 23912457, 17145710, 23331499]
- Nrg1 activates A6KSF8 [BEL-Large-Corpus, BioGRID, CellChatDB, CellPhoneDB, CellTalkDB, DIP, DLRP, Fantom5, Guide2Pharma, HINT, HPMR, HPRD, ICELLNET, IntAct, KEGG, Lit-BM-17, REACH, Ramilowski2015, SIGNOR, SPIKE, STRING, SignaLink3, Wang, cellsignal.com, connectomeDB2020, iTALK, scConnect; PMID 7592681, 7514177, 17697999, 10913256, 10970856, 11389077, 11555649, 30523157, 33961781, 34759323, 37398436, 9168115, 8702572, 9565587, 10214951, 16843264, 26148232, 7477375, 16189514, 23331499, 9275162]
- Egfr activates A6KSF8 [BioGRID, Cui2007, HINT, HPRD, IntAct, Li2012, Lit-BM-17, PhosphoPoint, SIGNOR, SPIKE, Wang, iPTMnet; PMID 10527633, 27756321, 10572067, 17148612, 21278786, 22439932, 23866081, 24189400, 25315821, 25468994, 31862538, 23436906, 35512704, 18803307, 7929151, 12648464, 17145710]
- Pa2g4 (Proliferation-associated protein 2G4) acts on A6KSF8 [BioGRID, Cellinker, HINT, HPRD, Lit-BM-17, SPIKE; PMID 11325528, 11708806, 31362984, 10682683, 15583694, 19037095, 16189514]
- Fos (Protein c-Fos) acts on A6KSF8 [ACSN; PMID 11274345, 12738796, 16393692, 17439715, 18039929, 8545107]
- Grb7 acts on A6KSF8 [BioGRID, Cellinker, DOMINO, HINT, HPRD, IntAct, Lit-BM-17, SPIKE; PMID 9516479, 11809769, 16273093, 22973453, 24189400, 16189514]
- Nrg2 activates A6KSF8 [CellChatDB, CellPhoneDB, CellTalkDB, Fantom5, Guide2Pharma, HINT, HPMR, HPRD, ICELLNET, KEGG, Ramilowski2015, SIGNOR, STRING, SignaLink3, Wang, cellsignal.com, connectomeDB2020, iTALK, scConnect; PMID 9168115, 15358134, 9168114, 917, 7514177, 23331499]
- A6JJR8 activates A6KSF8 [ACSN, Wang; PMID 11274345, 12738796, 15187187, 18039929]
- A6KSD2 inhibits A6KSF8 [BioGRID, HINT, HPRD, SIGNOR, Wang; PMID 17384230, 27353365, 11867753, 12411582]
- A6KM34 acts on A6KSF8 [BioGRID, DOMINO, HINT, HPRD, Lit-BM-17, PhosphoPoint, SPIKE; PMID 11114724, 16273093, 22973453]
- Csk (Tyrosine-protein kinase CSK) acts on A6KSF8 [ACSN, DOMINO, PhosphoPoint, SPIKE; PMID 18829532, 9819392, 16729043]
- Ereg (Proepiregulin) activates A6KSF8 [CellCall, CellTalkDB, Fantom5, SIGNOR, STRING, iTALK; PMID 32196115, 16829981, 22891299]
- Hrg activates A6KSF8 [CellTalkDB, KEGG, REACH; PMID 10995872, 24036211, 26148232]
- Hrgl1 activates A6KSF8 [CellTalkDB, KEGG, REACH; PMID 10995872, 24036211, 26148232]
- A0A0G2JSI8 activates A6KSF8 [SignaLink3; PMID 15542423, 23331499]
- A0A8I6GI01 inhibits A6KSF8 [HINT, Wang; PMID 22973453, 28065597]
- A6ID14 acts on A6KSF8 [DOMINO, HINT, PhosphoPoint, SPIKE; PMID 16273093, 22973453]
- A6J086 acts on A6KSF8 [ACSN, HPRD, SPIKE; PMID 16488589, 16169070]
- A6JRM7 activates A6KSF8 [REACH, RLIMS-P, SIGNOR, Sparser, iPTMnet; PMID 28114269, 22439932]
- Abl1 acts on A6KSF8 [DOMINO, HINT, PhosphoPoint, SPIKE; PMID 16273093, 22973453]
- Btc acts on A6KSF8 [CellPhoneDB, CellTalkDB, DLRP, ICELLNET, Ramilowski2015, cellsignal.com, connectomeDB2020, iTALK; PMID 9312020, 30249613]
- Cbl inhibits A6KSF8 [ACSN, Wang; PMID 10514377, 17635922]
- Cblb inhibits A6KSF8 [ACSN, Wang; PMID 10514377, 17635922]
- Cblc (E3 ubiquitin-protein ligase CBL-C) inhibits A6KSF8 [ACSN, Wang; PMID 10514377, 17635922]
- Fer (Tyrosine-protein kinase Fer) acts on A6KSF8 [DOMINO, HINT, PhosphoPoint, SPIKE; PMID 16273093, 22973453]
- Hck (Tyrosine-protein kinase HCK) acts on A6KSF8 [DOMINO, HINT, PhosphoPoint, SPIKE; PMID 16273093, 22973453]
- Lrig1 activates (majority of sources) or inhibits A6KSF8 [SIGNOR, SignaLink3; PMID 16123311, 23331499]
- Ptk2 acts on A6KSF8 [HPRD, PhosphoPoint, SPIKE; PMID 11807823, 16189514]
- Ube2d1 activates A6KSF8 [ACSN, Wang; PMID 10514377, 17635922]
- A6JLE9 acts on A6KSF8 [Cellinker; PMID 14647452]
- A6JLF6 acts on A6KSF8 [Cellinker; PMID 14647451]
- Areg (Amphiregulin) acts on A6KSF8 [CellCall, CellTalkDB, EMBRACE, Fantom5, Ramilowski2015, STRING, connectomeDB2020, iTALK; PMID 8702723]
- Cadm1 (Cell adhesion molecule 1) acts on A6KSF8 [Cellinker; PMID 19561085]
- Cadm4 (Cell adhesion molecule 4) acts on A6KSF8 [Cellinker; PMID 23611113]
- Cdh1 (Cadherin-1) acts on A6KSF8 [CellTalkDB, Fantom5, STRING, iTALK; PMID 32196115]
- Cdk5 (Cyclin-dependent kinase 5) activates A6KSF8 [HPRD, PhosphoPoint, PhosphoSite, SIGNOR, iPTMnet; PMID 12824184]
- Egf acts on A6KSF8 [CellCall, CellTalkDB, Cellinker, EMBRACE, Fantom5, HPRD, ICELLNET, Ramilowski2015, STRING, connectomeDB2020, iTALK; PMID 12093292]
- Epn1 acts on A6KSF8 [Cellinker, Wang; PMID 26975582]
- Fgfr1 acts on A6KSF8 [DOMINO, PhosphoPoint, SPIKE; PMID 16273093]
- Il6st acts on A6KSF8 [Cellinker, HPRD; PMID 11821958]
- Itga6 acts on A6KSF8 [Cellinker; PMID 20695903]
- Itgb4 acts on A6KSF8 [Cellinker; PMID 20695903]
- L1cam acts on A6KSF8 [CellTalkDB, Fantom5, ICELLNET, Ramilowski2015, STRING, connectomeDB2020, iTALK; PMID 22815787]
- Met activates A6KSF8 [Cellinker, KEGG; PMID 28536399]
- Nedd4 inhibits A6KSF8 [BioGRID, Wang; PMID 27793840]
- Nrg3 acts on A6KSF8 [CellTalkDB, cellsignal.com; PMID 9772300]
- Pla2g2a (Phospholipase A2, membrane associated) acts on A6KSF8 [Cellinker; PMID 28440478]
- S100a4 (Protein S100-A4) acts on A6KSF8 [Cellinker; PMID 30083275]
- Tgfa (Protransforming growth factor alpha) acts on A6KSF8 [CellCall, CellTalkDB, EMBRACE, Fantom5, STRING, iTALK; PMID 32196115]
- Signalling regulators without a cited paper, each inhibits A6KSF8: A0A8I5Y0P5, A0A8I6G5V3, Itch, Nedd4l, Smurf1, Sparc, Traf6, Wwp1 [Wang]
- Signalling regulators without a cited paper, each activates A6KSF8: A0A8I5ZPH2, Slc48a1 [KEGG]; A6KA19, Esr2, Prkaca [Wang]
- A0A0G2JSI8 induces transcription of A6KSF8 [ExTRI, IntAct, TRRUST, DoRothEA confidence A; PMID 20587519, 21741601]
- Tfap2a induces transcription of A6KSF8 [ENCODE-distal, ExTRI, GEREDB, GOA; PMID 11278550, 18358466]
- Tfap2c induces transcription of A6KSF8 [ARACNe-GTEx, ENCODE-distal, ExTRI, GEREDB, GOA, PAZAR, DoRothEA confidence D; PMID 11278550, 11859873]
- A6HC66 regulates transcription of A6KSF8 [HTRIdb; PMID 19828020]
- Foxp3 regulates transcription of A6KSF8 [HTRIdb; PMID 20554955]
- Twist1 represses transcription of A6KSF8 [TRRUST, DoRothEA confidence D; PMID 19051271]
- Twist2 (Twist-related protein 2) represses transcription of A6KSF8 [SIGNOR, TRRUST, DoRothEA confidence D; PMID 19051271]
- Ybx1 induces transcription of A6KSF8 [TRRUST, DoRothEA confidence D; PMID 19648825]
- Ybx1l1 induces transcription of A6KSF8 [TRRUST, DoRothEA confidence D; PMID 19648825]
- Transcription factors without a cited paper, each regulates transcription of A6KSF8: Foxa1 [ARACNe-GTEx, ENCODE-distal, IntAct, PAZAR, DoRothEA confidence A]
- Binding partners, no direction known: A6KSF8 [DIP, HINT, HPRD, Lit-BM-17; PMID 20007378, 12154198, 20351256, 21575594, 25315821, 26460020, 34196609, 8665853, 8816440, 23436906, 24189400]